A KEGG organism pathway
Organism: Salipiger sp. CCB-MM3 (Prokaryotes > Bacteria > Alphaproteobacteria > Salipiger)
The steps and any description are KEGG's general ones. This genome's genes are matched to them by orthology.

[Reaction sequence 1]
1) UDP-glucose <=> UDP-alpha-D-galactose (R00291, EC 5.1.3.2). Catalysed by UDP-glucose 4-epimerase: AYJ57_13275, AYJ57_04055, AYJ57_09570.
2) UDP-alpha-D-galactose <=> UDP-alpha-D-galactofuranose (R00505, EC 5.4.99.9). Catalysed by UDP-galactopyranose mutase: AYJ57_25335.

[Further reactions]
* D-Galactose <=> alpha-D-Galactose (R10619, EC 5.1.3.3). Catalysed by aldose 1-epimerase: AYJ57_16175.
* 2-Dehydro-3-deoxy-D-galactonate => 2-Dehydro-3-deoxy-6-phospho-D-galactonate. ATP + 2-Dehydro-3-deoxy-D-galactonate <=> ADP + 2-Dehydro-3-deoxy-6-phospho-D-galactonate (R03387, EC 2.7.1.58). Catalysed by 2-dehydro-3-deoxygalactonokinase: AYJ57_04145.
* 2-Dehydro-3-deoxy-6-phospho-D-galactonate => D-Glyceraldehyde 3-phosphate. 2-Dehydro-3-deoxy-6-phospho-D-galactonate <=> Pyruvate + D-Glyceraldehyde 3-phosphate (R01064, EC 4.1.2.21). Catalysed by 2-dehydro-3-deoxyphosphogalactonate aldolase: AYJ57_04140.
* Galactitol => D-Tagatose. Galactitol + NAD+ <=> D-Tagatose + NADH + H+ (R02928, EC 1.1.1.16). Catalysed by galactitol 2-dehydrogenase / sorbitol dehydrogenase: AYJ57_01595.
* D-Tagatose 6-phosphate <=> D-Tagatose 1,6-bisphosphate. D-Tagatose 6-phosphate + ATP <=> D-Tagatose 1,6-bisphosphate + ADP (R03236, EC 2.7.1.11). Catalysed by 6-phosphofructokinase 2: AYJ57_08230.
* D-Tagatose 6-phosphate <=> D-Tagatose 1,6-bisphosphate. CTP + D-Tagatose 6-phosphate <=> CDP + D-Tagatose 1,6-bisphosphate (R03237, EC 2.7.1.11). Catalysed by 6-phosphofructokinase 2: AYJ57_08230.
* D-Tagatose 6-phosphate <=> D-Tagatose 1,6-bisphosphate. UTP + D-Tagatose 6-phosphate <=> UDP + D-Tagatose 1,6-bisphosphate (R03238, EC 2.7.1.11). Catalysed by 6-phosphofructokinase 2: AYJ57_08230.
* D-Tagatose 6-phosphate <=> D-Tagatose 1,6-bisphosphate. ITP + D-Tagatose 6-phosphate <=> IDP + D-Tagatose 1,6-bisphosphate (R03239, EC 2.7.1.11). Catalysed by 6-phosphofructokinase 2: AYJ57_08230.
* D-Galactose => D-Galactono-1,4-lactone. D-Galactose + NAD+ <=> D-Galactono-1,4-lactone + NADH + H+ (R01094, EC 1.1.1.48). Catalysed by D-galactose 1-dehydrogenase: AYJ57_16180.
* D-Galactose => D-Galactono-1,4-lactone. D-Galactose + NADP+ <=> D-Galactono-1,4-lactone + NADPH + H+ (R01097, EC 1.1.1.48). Catalysed by D-galactose 1-dehydrogenase: AYJ57_16180.
* alpha-D-Glucose <=> alpha-D-Glucose 6-phosphate. ATP + alpha-D-Glucose <=> ADP + alpha-D-Glucose 6-phosphate (R01786, EC 2.7.1.2). Catalysed by glucokinase: AYJ57_00690.
* Sucrose => D-Glucose + D-Fructose. Sucrose + H2O <=> D-Fructose + D-Glucose (R00801, EC 3.2.1.20). Catalysed by alpha-glucosidase: AYJ57_00720.
* D-Glucose 1-phosphate <=> UDP-glucose. UTP + D-Glucose 1-phosphate <=> Diphosphate + UDP-glucose (R00289, EC 2.7.7.9). Catalysed by UTP--glucose-1-phosphate uridylyltransferase: AYJ57_01105, AYJ57_09575.
* D-Glucose 1-phosphate <=> alpha-D-Glucose 6-phosphate (R00959, EC 5.4.2.2). Catalysed by phosphoglucomutase: AYJ57_00655.

The pathway described above: Galactose metabolism - Salipiger sp. CCB-MM3
KEGG pathway yan00052
Class: Metabolism > Carbohydrate metabolism

[Modules complete in this genome]
* UDP-Galf biosynthesis, UDP-Glc => UDP-Galf (M01004)
